D-alanine biosynthesis in Thermomonas haemolytica

Class: Amino-acid biosynthesis. Proteins placed by automatic annotation (unreviewed entries).

Sub-pathway: D-alanine from L-alanine
Step 1 of 1: alanine racemase (EC 5.1.1.1). Genes: EDC34_11412 (A0A4R3N032)
  L-alanine = D-alanine [RHEA:20249]
